Gut microbiome atlas model msp_1488: Starch and sucrose metabolism
Organism: unclassified Bacteroidales (metagenomic species pangenome msp_1488)
11 reactions.
The model file names no subsystems; reactions are grouped by the subsystem or pathway that their identifiers have in BiGG, VMH, KEGG or MetaCyc, so a group may be only a fragment of its pathway.

- H2O + CELB => 2 beta-D-Glucose in the cytosol. beta-D-Glucoside glucohydrolase (EC 3.2.1.21), no gene assigned.
- H2O + CELB => 2 D-Glucose in the cytosol. 1,4-beta-D-Glucan glucohydrolase (EC 3.2.1.74, 3.2.1.21), no gene assigned.
- Maltose + Amylotriose <=> D-Glucose + Maltotetraose in the cytosol. Amylomaltase (maltotriose) (EC 2.4.1.25), no gene assigned.
- Maltose + Maltotetraose <=> D-Glucose + Maltopentaose in the cytosol. Amylomaltase (maltotetraose) (EC 2.4.1.25), no gene assigned.
- Maltose + Maltopentaose <=> D-Glucose + Maltohexaose in the cytosol. Amylomaltase (maltopentaose) (EC 2.4.1.25), no gene assigned.
- H2O + Trehalose 6-phosphate => D-Glucose + D-glucose-6-phosphate in the cytosol. alpha,alpha-Trehalose-6-phosphate phosphoglucohydrolase (EC 3.2.1.122, 3.2.1.93), no gene assigned.
- Phosphate + H+ + Starch <=> Glucose-1-phosphate + Amylose in the cytosol. 1,4-alpha-D-Glucan:orthophosphate alpha-D-glucosyltransferase (EC 2.4.1.1), no gene assigned.
- ATP + Glucose-1-phosphate <=> PPi + ADPglucose in the cytosol. ATP:alpha-D-glucose-1-phosphate adenyltransferase (EC 2.7.7.27), no gene assigned.
- H2O + Cyclomaltodextrin => Maltodextrin in the cytosol. Cyclomaltodextrin dextrin-hydrolase (decyclizing) (EC 3.2.1.54), no gene assigned.
- H2O + D-Glucoside => D-Glucose + ROH in the cytosol. D-Glucoside glucohydrolase (EC 3.2.1.21), no gene assigned.
- Starch => 4 D-Glucose + Maltose in the cytosol. 1,4-alpha-D-Glucan maltohydrolase (EC 3.2.1.2), no gene assigned.